Flowering under drought stress

Organism: Arachis hypogaea
Source: Plant Reactome R-AHY-9928785

Inferred computationally, by protein orthology, from the curated rice pathway; names of forms and residue numbers follow that pathway's proteins.

Part of: Responses to stimuli: abiotic stimuli and stresses
Child pathways:
- Severe drought
- Mild drought

Members (sub-pathways included) (25): LOC112705853, LOC112708386, LOC112710078, LOC112712453, LOC112722517, LOC112726937, LOC112737325, LOC112741638, LOC112754506, LOC112764051, LOC112771899, LOC112776075, LOC112782727, LOC112784019, LOC112796324, LOC112797975, arahy.Tifrunner.gnm2.ann2.Ah02g394800, arahy.Tifrunner.gnm2.ann2.Ah03g564900, arahy.Tifrunner.gnm2.ann2.Ah06g238200, arahy.Tifrunner.gnm2.ann2.Ah10g179700, arahy.Tifrunner.gnm2.ann2.Ah10g369200, arahy.Tifrunner.gnm2.ann2.Ah12g463000, arahy.Tifrunner.gnm2.ann2.Ah13g593800, arahy.Tifrunner.gnm2.ann2.Ah13g594100, arahy.Tifrunner.gnm2.ann2.Ah14g495000